Organism: Glycine max
Source: MapMan bin assignment (MapMan store resource 533)

Genes assigned to this bin (38):
- glyma.01g242700
- glyma.02g235000
- glyma.04g087500
- glyma.06g248500
- glyma.10g135000
- glyma.11g001600
- glyma.11g241100
- glyma.12g149500
- glyma.14g202900
- LOC100306142 (uncharacterized LOC100306142)
- LOC100306366 (uncharacterized LOC100306366)
- LOC100779704 (polygalacturonase)
- LOC100780851 (EPIDERMAL PATTERNING FACTOR-like protein 3)
- LOC100783024 (polygalacturonase)
- LOC100785185 (EPIDERMAL PATTERNING FACTOR-like protein 2)
- LOC100785999 (EPIDERMAL PATTERNING FACTOR-like protein 2)
- LOC100790919 (EPIDERMAL PATTERNING FACTOR-like protein 2)
- LOC100791314 (EPIDERMAL PATTERNING FACTOR-like protein 1)
- LOC100792573 (protein EPIDERMAL PATTERNING FACTOR 2)
- LOC100800695 (protein EPIDERMAL PATTERNING FACTOR 2-like)
- LOC100804735 (EPIDERMAL PATTERNING FACTOR-like protein 2)
- LOC100807151 (uncharacterized LOC100807151)
- LOC100807266 (putative stomagen)
- LOC100814100 (uncharacterized LOC100814100)
- LOC100815004 (EPIDERMAL PATTERNING FACTOR-like protein 5)
- LOC100815404 (EPIDERMAL PATTERNING FACTOR-like protein 5)
- LOC100815621 (EPIDERMAL PATTERNING FACTOR-like protein 6)
- LOC102659819 (EPIDERMAL PATTERNING FACTOR-like protein 8)
- LOC102659890 (polygalacturonase)
- LOC102662737 (EPIDERMAL PATTERNING FACTOR-like protein 8)
- LOC102662905 (protein EPIDERMAL PATTERNING FACTOR 1)
- LOC102663244 (uncharacterized LOC102663244)
- LOC102664041 (EPIDERMAL PATTERNING FACTOR-like protein 1)
- LOC102664177 (EPIDERMAL PATTERNING FACTOR-like protein 8)
- LOC102664780 (EPIDERMAL PATTERNING FACTOR-like protein 2)
- LOC102667008 (EPIDERMAL PATTERNING FACTOR-like protein 8)
- LOC102669361 (protein EPIDERMAL PATTERNING FACTOR 1)
- LOC106796302 (EPIDERMAL PATTERNING FACTOR-like protein 1)

MapMan bin: Phytohormone action > signalling peptides > CRP (cysteine-rich-peptide) category > EPF/EPFL-peptide activity > EPF/EPFL-precursor polypeptide
Identifier: 11.10.2.3.1
Parent bin: Phytohormone action > signalling peptides > CRP (cysteine-rich-peptide) category > EPF/EPFL-peptide activity
